A KEGG organism pathway
Organism: Slackia exigua (Prokaryotes > Bacteria > Actinomycetota > Slackia)
Genes are placed on KEGG's reference pathway by orthology. The organism may not use every step.
Only part of this genome's gene assignments is listed here.

Interactions and regulation (reference wiring, genes placed by orthology)
- Key: -> activation, -| inhibition, => induced expression, =| repressed expression, --- binding, -+- dissociation, ..> indirect effect, -/- lost interaction, ... state change.
- beta-Lactam antibiotics -| mrdA

Genes
- mrdA (M1L65_02240): penicillin-binding protein 2 [K05515; EC 3.4.16.4]

The pathway described above: beta-Lactam resistance - Slackia exigua
KEGG pathway seig01501
Class: Human Diseases > Drug resistance: antimicrobial
